Tetrahydrofolate biosynthesis in Agrococcus pavilionensis RW1

Class: Cofactor biosynthesis. Proteins placed by automatic annotation (unreviewed entries).

Sub-pathway: 2-amino-4-hydroxy-6-hydroxymethyl-7,8-dihydropteridine diphosphate from 7,8-dihydroneopterin triphosphate
Step 4 of 4: 2-amino-4-hydroxy-6-hydroxymethyldihydropteridine diphosphokinase (EC 2.7.6.3). Genes: L332_05960 (U1MPZ3)
  6-hydroxymethyl-7,8-dihydropterin + ATP = (7,8-dihydropterin-6-yl)methyl diphosphate + AMP + H(+) [RHEA:11412]

Sub-pathway: 7,8-dihydrofolate from 2-amino-4-hydroxy-6-hydroxymethyl-7,8-dihydropteridine diphosphate and 4-aminobenzoate
Step 1 of 2: dihydropteroate synthase (EC 2.5.1.15); dihydroneopterin aldolase (EC 4.1.2.25). Genes: L332_05965 (U1LPR7)
  (7,8-dihydropterin-6-yl)methyl diphosphate + 4-aminobenzoate = 7,8-dihydropteroate + diphosphate [RHEA:19949]
  7,8-dihydroneopterin = 6-hydroxymethyl-7,8-dihydropterin + glycolaldehyde [RHEA:10540]

Sub-pathway: 5,6,7,8-tetrahydrofolate from 7,8-dihydrofolate
Step 1 of 1: dihydrofolate reductase (EC 1.5.1.3). Genes: L332_00600 (U1MQM7)
  (6S)-5,6,7,8-tetrahydrofolate + NADP(+) = 7,8-dihydrofolate + NADPH + H(+) [RHEA:15009]
